Protein lipoylation via exogenous pathway in Kockovaella imperatae

Class: Protein modification. Proteins placed by automatic annotation (unreviewed entries).

Other members. Genes: BD324DRAFT_614915 (A0A1Y1UNZ4)
